Organism: Citrus clementina
Source: MapMan bin assignment (PLAZA 5.0)

Genes assigned to this bin (5):
LOC18046917, LOC18048408, LOC18046577, LOC18054282, LOC18048407

MapMan bin: Amino acid metabolism > degradation > branched-chain amino acid > 3-hydroxyisobutyryl-CoA hydrolase (CHY)
Identifier: 4.2.7.4
Parent bin: Amino acid metabolism > degradation > branched-chain amino acid
